Organism: Musa acuminata
Source: MapMan bin assignment (PLAZA 5.0)

Genes assigned to this bin (5):
Ma05_g22300 Ma06_g11050 Ma06_g19280 Ma08_g16120 Ma08_g16810

MapMan bin: Carbohydrate metabolism > plastidial glycolysis > fructose-1,6-bisphosphate aldolase
Identifier: 3.12.2
Parent bin: Carbohydrate metabolism > plastidial glycolysis
